Fatty Acid Degradation in Hyalangium minutum DSM 14724
Subsystem of EMBL GEMs Hyalangium minutum DSM 14724, a genome-scale metabolic model of Hyalangium minutum DSM 14724. It holds 3 reactions and 6 genes.
The model file names no subsystems; reactions are grouped by the subsystem or pathway that their identifiers have in BiGG, VMH, KEGG or MetaCyc, so a group may be only a fragment of its pathway.

1. Acyl-CoA dehydrogenase (butanoyl-CoA), EC 1.3.99.2
   Crotonoyl-CoA + H+ + NADH => Butanoyl-CoA + NAD+  (cytosol)
   Genes: WP_044184670.1 or WP_044198560.1

2. Acyl-CoA dehydrogenase (hexanoyl-CoA), EC 1.3.1.44
   H+ + Trans-Hex-2-enoyl-CoA + NADH => Hexanoyl-CoA (n-C6:0CoA) + NAD+  (cytosol)
   Genes: WP_044184670.1

3. Fatty acid  CoA ligase  tetradecanoate
   ATP + CoA + Tetradecanoate (n-C14:0) => AMP + Diphosphate + Tetradecanoyl-CoA (n-C14:0CoA)  (cytosol)
   Genes: WP_044186763.1 or WP_044192766.1 or WP_044198267.1 or WP_052420034.1

Genes: WP_044184670.1, WP_044198560.1, WP_044186763.1, WP_044192766.1, WP_044198267.1, WP_052420034.1